Methane metabolism - Streptomyces luteireticuli
KEGG pathway slua00680
Organism: Streptomyces luteireticuli (Prokaryotes > Bacteria > Actinomycetota > Streptomyces)
The steps and any description are KEGG's general ones. This genome's genes are matched to them by orthology.
Class: Metabolism > Energy metabolism

Methane is metabolized principally by methanotrophs and methanogens in the global carbon cycle. Methanotrophs consume methane as the only source of carbon, while methanogens produce methane as a metabolic byproduct. Methylotrophs, which are microorganisms that can obtain energy for growth by oxidizing one-carbon compounds, such as methanol and methane, are situated between methanotrophs and methanogens. Methanogens can obtain energy for growth by converting a limited number of substrates to methane under anaerobic conditions. Three types of methanogenic pathways are known: CO2 to methane, methanol to methane, and acetate to methane. Methanogens use 2-mercaptoethanesulfonate (CoM; coenzyme M) as the terminal methyl carrier in methanogenesis and have four enzymes for CoM biosynthesis. Coenzyme B-Coenzyme M heterodisulfide reductase (Hdr), requiring for the final reaction steps of methanogenic pathway, is divided into two types: cytoplasmic HdrABC in most methanogens and membrane-bound HdrED in Methanosarcina species. In methanotrophs and methyltrophs methane is oxidized to form formaldehyde, which is at the diverging point for further oxidation to CO2 for energy source and assimilation for biosynthesis. There are three pathways that convert formaldehyde to C2 or C3 compounds: serine pathway, ribulose monophosphate pathway, and xylulose monophosphate pathway. The first two pathways are found in prokaryotes and the third is found in yeast. As a special case of methylotrophs, various amines can be used as carbon sources in trimethylamine metabolism.

Serine biosynthesis, glycerate-3P => serine (module M00020, complete in this genome):
(1) 3-Phospho-D-glycerate => 3-Phosphonooxypyruvate. 3-Phospho-D-glycerate + NAD+ <=> 3-Phosphonooxypyruvate + NADH + H+ (R01513, EC 1.1.1.95). Catalysed by D-3-phosphoglycerate dehydrogenase / 2-oxoglutarate reductase: serA (AB8735_26435).
(2) 3-Phosphonooxypyruvate => O-Phospho-L-serine. O-Phospho-L-serine + 2-Oxoglutarate <=> 3-Phosphonooxypyruvate + L-Glutamate (R04173, EC 2.6.1.52). Catalysed by phosphoserine aminotransferase: serC (AB8735_22375).
(3) O-Phospho-L-serine => L-Serine. O-Phospho-L-serine + H2O <=> L-Serine + Orthophosphate (R00582, EC 3.1.3.3). Catalysed by phosphoserine phosphatase: serB (AB8735_09870), AB8735_37325.

F420 biosynthesis, archaea (module M00378, partly present):
(1) 5-Amino-6-(1-D-ribitylamino)uracil => 5-Amino-5-(4-hydroxybenzyl)-6-(D-ribitylimino)-5,6-dihydrouracil. 5-Amino-6-(1-D-ribitylamino)uracil + L-Tyrosine + S-Adenosyl-L-methionine <=> 5-Amino-5-(4-hydroxybenzyl)-6-(D-ribitylimino)-5,6-dihydrouracil + Iminoglycine + L-Methionine + 5'-Deoxyadenosine (R12161, EC 2.5.1.147). Catalysed by FO synthase: AB8735_17035.
(2) 5-Amino-5-(4-hydroxybenzyl)-6-(D-ribitylimino)-5,6-dihydrouracil => 7,8-Didemethyl-8-hydroxy-5-deazariboflavin. 5-Amino-5-(4-hydroxybenzyl)-6-(D-ribitylimino)-5,6-dihydrouracil + S-Adenosyl-L-methionine <=> 7,8-Didemethyl-8-hydroxy-5-deazariboflavin + Ammonia + L-Methionine + 5'-Deoxyadenosine (R12162, EC 4.3.1.32). Catalysed by FO synthase: AB8735_17035.
(3) New starting compound: (2S)-2-Phospholactate => (2S)-Lactyl-2-diphospho-5'-guanosine. (2S)-2-Phospholactate + GTP <=> (2S)-Lactyl-2-diphospho-5'-guanosine + Diphosphate (R09397, EC 2.7.7.68). Catalysed by 2-phospho-L-lactate/phosphoenolpyruvate guanylyltransferase: cofC (AB8735_26760).
(4) (2S)-Lactyl-2-diphospho-5'-guanosine + 7,8-Didemethyl-8-hydroxy-5-deazariboflavin => Coenzyme F420-0. 7,8-Didemethyl-8-hydroxy-5-deazariboflavin + (2S)-Lactyl-2-diphospho-5'-guanosine <=> Coenzyme F420-0 + GMP (R09398, EC 2.7.8.28). Catalysed by LPPG:FO 2-phospho-L-lactate transferase: cofD (AB8735_16000).
(5) Coenzyme F420-0 => Coenzyme F420-1. Coenzyme F420-0 + GTP + L-Glutamate <=> Coenzyme F420-1 + GDP + Orthophosphate (R09399, EC 6.3.2.31). Catalysed by dehydro coenzyme F420 reductase / coenzyme F420-0:L-glutamate ligase / coenzyme F420-1:gamma-L-glutamate ligase: AB8735_16005.
(6) Coenzyme F420-1 => Coenzyme F420. Coenzyme F420-1 + GTP + L-Glutamate <=> Coenzyme F420 + GDP + Orthophosphate (R09400, EC 6.3.2.34). Catalysed by dehydro coenzyme F420 reductase / coenzyme F420-0:L-glutamate ligase / coenzyme F420-1:gamma-L-glutamate ligase: AB8735_16005.

Formaldehyde assimilation, serine pathway (module M00346, partly present):
(1) Glycine => L-Serine. 5,10-Methylenetetrahydrofolate + Glycine + H2O <=> Tetrahydrofolate + L-Serine (R00945, EC 2.1.2.1). Catalysed by glycine hydroxymethyltransferase: glyA (AB8735_25560), glyA (AB8735_26205).
(2) L-Serine => Hydroxypyruvate. L-Serine + Glyoxylate <=> Hydroxypyruvate + Glycine (R00588, EC 2.6.1.45). Catalysed by alanine-glyoxylate transaminase / serine-glyoxylate transaminase / serine-pyruvate transaminase: AB8735_05080.
(3) Hydroxypyruvate => D-Glycerate. Reaction R01388. No gene is listed for this step.
(4) D-Glycerate => 2-Phospho-D-glycerate. Reaction R08572. No gene is listed for this step.
(5) 2-Phospho-D-glycerate <=> Phosphoenolpyruvate. 2-Phospho-D-glycerate <=> Phosphoenolpyruvate + H2O (R00658, EC 4.2.1.11). Catalysed by enolase 1/2/3: eno (AB8735_16360), eno (AB8735_34095).
(6) Phosphoenolpyruvate => Oxaloacetate. Orthophosphate + Oxaloacetate <=> H2O + Phosphoenolpyruvate + CO2 (R00345, EC 4.1.1.31). Catalysed by phosphoenolpyruvate carboxylase: ppc (AB8735_16495).
(7) Oxaloacetate => (S)-Malate. (S)-Malate + NAD+ <=> Oxaloacetate + NADH + H+ (R00342, EC 1.1.1.37). Catalysed by malate dehydrogenase: AB8735_22685.
(8) (S)-Malate => L-Malyl-CoA. Reaction R01256. No gene is listed for this step.
(9) L-Malyl-CoA => Glyoxylate. Reaction R00473. No gene is listed for this step.
(10) Glyoxylate => Glycine. Reaction R00588 (AB8735_05080), as in step 2 of module M00346.

Formaldehyde assimilation, ribulose monophosphate pathway (module M00345, partly present):
(1) D-Ribulose 5-phosphate + Formaldehyde => D-arabino-Hex-3-ulose 6-phosphate. Reaction R05338. No gene is listed for this step.
(2) D-arabino-Hex-3-ulose 6-phosphate => D-Fructose 6-phosphate. Reaction R05339. No gene is listed for this step.
(3) D-Fructose 6-phosphate => D-Fructose 1,6-bisphosphate. ATP + D-Fructose 6-phosphate <=> ADP + D-Fructose 1,6-bisphosphate (R00756, EC 2.7.1.11). Catalysed by ATP-dependent phosphofructokinase / diphosphate-dependent phosphofructokinase: AB8735_11170, AB8735_25885, AB8735_32620.
(4) D-Fructose 1,6-bisphosphate <=> D-Glyceraldehyde 3-phosphate. D-Fructose 1,6-bisphosphate <=> Glycerone phosphate + D-Glyceraldehyde 3-phosphate (R01068, EC 4.1.2.13). Catalysed by fructose-bisphosphate aldolase, class II: fbaA (AB8735_18800), AB8735_21910.

Further reactions:
Acetate <=> Acetyl phosphate. ATP + Acetate <=> ADP + Acetyl phosphate (R00315, EC 2.7.2.1). Catalysed by acetate kinase: AB8735_25875.
Acetyl phosphate <=> Acetyl-CoA. Acetyl-CoA + Orthophosphate <=> CoA + Acetyl phosphate (R00230, EC 2.3.1.8). Catalysed by phosphate acetyltransferase: pta (AB8735_25880).
Acetate <=> Acetyl-CoA. ATP + Acetate + CoA <=> AMP + Diphosphate + Acetyl-CoA (R00235, EC 6.2.1.1). Catalysed by acetyl-CoA synthetase: acs (AB8735_20620), AB8735_29285.
(2R)-3-Sulfolactate => 3-Sulfopyruvate. (2R)-3-Sulfolactate + NAD+ <=> 3-Sulfopyruvate + NADH + H+ (R07136, EC 1.1.1.37). Catalysed by malate dehydrogenase: AB8735_22685.
D-Fructose 1,6-bisphosphate => D-Fructose 6-phosphate. D-Fructose 1,6-bisphosphate + H2O <=> D-Fructose 6-phosphate + Orthophosphate (R00762, EC 3.1.3.11). Catalysed by fructose-1,6-bisphosphatase II: glpX (AB8735_23910).
L-Serine => 5,10-Methylenetetrahydromethanopterin. L-Serine + 5,6,7,8-Tetrahydromethanopterin <=> 5,10-Methylenetetrahydromethanopterin + Glycine + H2O (R09099, EC 2.1.2.1). Catalysed by glycine hydroxymethyltransferase: glyA.
2-Phospho-D-glycerate <=> 3-Phospho-D-glycerate (R01518, EC 5.4.2.11). Catalysed by 2,3-bisphosphoglycerate-dependent phosphoglycerate mutase: AB8735_21645.
Phosphoenolpyruvate => Enolpyruvoyl-2-diphospho-5'-guanosine. Phosphoenolpyruvate + GTP <=> Enolpyruvoyl-2-diphospho-5'-guanosine + Diphosphate (R12646, EC 2.7.7.105). Catalysed by 2-phospho-L-lactate/phosphoenolpyruvate guanylyltransferase: cofC.
Enolpyruvoyl-2-diphospho-5'-guanosine + 7,8-Didemethyl-8-hydroxy-5-deazariboflavin => Dehydro coenzyme F420-0. Enolpyruvoyl-2-diphospho-5'-guanosine + 7,8-Didemethyl-8-hydroxy-5-deazariboflavin <=> GMP + Dehydro coenzyme F420-0 (R12648, EC 2.7.8.28). Catalysed by LPPG:FO 2-phospho-L-lactate transferase: cofD.
Dehydro coenzyme F420-0 => Coenzyme F420-0. Coenzyme F420-0 + FMN <=> Dehydro coenzyme F420-0 + Reduced FMN (R12720, EC 1.3.8.17). Catalysed by dehydro coenzyme F420 reductase / coenzyme F420-0:L-glutamate ligase / coenzyme F420-1:gamma-L-glutamate ligase: AB8735_16005.

Modules complete in this genome:
Serine biosynthesis, glycerate-3P => serine (M00020)
